AGORA2 Staphylococcus hominis VCU122: Pyruvate metabolism
Organism: Staphylococcus hominis VCU122
26 reactions and 40 genes.

reaction | equation | compartment | EC | gene rule | PMID
aldehyde dehydrogenase (aminoacetaldehyde, nad[c]) | Aminoacetaldehyde + H2O + NAD+ ⇌ Glycine + 2 H+ + NADH | cytosol | 1.2.1.3 | WP_002488147.1 or SEVCU122_RS01270 or WP_002454850.1 or SEVCU122_RS02255 or EGX58_RS08525 [WP_002450045.1] or WP_002454854.1 | -
Acyl-CoA hydrolase | Acyl coenzyme A + H2O ⇌ R total + CoA + 2 H+ | cytosol | - | SEVCU122_RS01070 | -
(R)-Acetoin racemase | (R)-Acetoin ⇌ (S)-Acetoin | cytosol | - | WP_002448758.1 or SEVCU122_RS09760 | -
(S)-alpha-hydroxyglutarate dehydrogenase | NAD+ + (S)-2-Hydroxyglutarate ⇌ 2-Oxoglutarate + H+ + NADH | cytosol | - | WP_002487982.1 | -
2-Oxogluterate synthase | CO2 + NADH + Succinyl-CoA → 2-Oxoglutarate + CoA + NAD+ | cytosol | 1.2.4.2, 1.8.1.4, 2.3.1.61 | SEVCU122_RS07140 or SEVCU122_RS07135 | -
alcohol dehydrogenase (glycerol) | D-Glyceraldehyde + H+ + NADH ⇌ Glycerol + NAD+ | cytosol | 1.1.1.1 | EGX58_RS06190 [WP_002488265.1] or SEVCU122_RS06545 or SEVCU122_RS08425 or WP_002448522.1 | -
Dihydroxyacetone phosphotransferase | glycerone + Phosphoenolpyruvate → Dihydroxyacetone phosphate + Pyruvate | cytosol | 2.7.1.121 | SEVCU122_RS08225 or SEVCU122_RS08225 | -
2-aceto-2-hydroxybutanoate synthase | 2-Oxobutanoate + H+ + Pyruvate → (S)-2-Aceto-2-hydroxybutanoate + CO2 | cytosol | 2.2.1.6 | WP_002488194.1 or EGX58_RS08330 [WP_002448278.1] | -
D-Lactate Dehydrogenase | D-lactate + NAD+ ⇌ H+ + NADH + Pyruvate | cytosol | 1.1.1.28 | (SEVCU122_RS03720 or SEVCU122_RS11185) or (SEVCU122_RS03720 or SEVCU122_RS11185) | -
pyruvate oxidase | H2O + Pyruvate + Ubiquinone-8 → Acetate + CO2 + Ubiquinol-8 | cytosol | 1.2.2.2 | SEVCU122_RS03835 or SEVCU122_RS03835 | -
acetate kinase | Acetate + ATP ⇌ Acetyl phosphate + ADP | cytosol | 2.7.2.1 | SEVCU122_RS00525 or EGX58_RS09520 [WP_002448289.1] | -
acylphosphatase (2) | Acetyl phosphate + H2O → Acetate + H+ + phosphate | cytosol | 3.6.1.7 | SEVCU122_RS07095 | -
Pyrophosphate:acetate phosphotransferase | Acetate + Diphosphate → Acetyl phosphate + phosphate | cytosol | - | arcC [WP_002454694.1] or SEVCU122_RS02950 | -
phosphotransacetylase | Acetyl-CoA + phosphate ⇌ Acetyl phosphate + CoA | cytosol | 2.3.1.8 | SEVCU122_RS08510 or WP_002488580.1 | -
pyruvate decarboxylase | H+ + Pyruvate → Acetaldehyde + CO2 | cytosol | 4.1.1.1 | (SEVCU122_RS03335 or WP_002488299.1) or (SEVCU122_RS03335 or WP_002488299.1) | -
acetaldehyde dehydrogenase (acetylating) | Acetaldehyde + CoA + NAD+ ⇌ Acetyl-CoA + H+ + NADH | cytosol | 1.2.1.10 | - | -
Acetyl-CoA:carbon-dioxide ligase (ADP-forming) | Acetyl-CoA + Carboxybiotin-carboxyl-carrier protein → Holocarboxylase (biotin covalent bound to Lys residue of apoC) + Malonyl-CoA | cytosol | 6.4.1.2 | SEVCU122_RS00480 and unknown gene | -
pyruvate oxidase | H+ + O2 + phosphate + Pyruvate → Acetyl phosphate + CO2 + Hydrogen peroxide | cytosol | 1.2.3.3 | EGX58_RS06180 [WP_002449340.1] | -
Hydroxyacylglutathione Hydrolase | H2O + (R)-S-lactoylglutathionate(1-) → Reduced glutathione + H+ + D-lactate | cytosol | 3.1.2.6 | SEVCU122_RS07690 or WP_002488554.1 | -
D-Lactate dehydrogenase irreversible | 2 Ferricytochrome c + D-lactate → 2 Ferrocytochrome C + 2 H+ + Pyruvate | cytosol | 1.1.2.4, 1.1.2.5 | SEVCU122_RS03720 or SEVCU122_RS11185 | -
D-lactate dehydrogenase | D-lactate + Ubiquinone-8 → Pyruvate + Ubiquinol-8 | cytosol | 1.1.2.4 | SEVCU122_RS03720 or SEVCU122_RS11185 | -
Lactaldehyde Dehydrogenase | H2O + (S)-lactaldehyde + NAD+ → 2 H+ + L-lactate + NADH | cytosol | 1.2.1.22 | SEVCU122_RS11175 or SEVCU122_RS11150 | -
S lactate acetaldehyde lyase formate forming | L-lactate → Acetaldehyde + Formate | cytosol | - | SEVCU122_RS02335 | -
L-Lactate dehydrogenase, irreversible | 2 Ferricytochrome c + L-lactate → 2 Ferrocytochrome C + 2 H+ + Pyruvate | cytosol | - | WP_002488272.1 or SEVCU122_RS03855 | -
L-Lactate dehydrogenase (ubiquinone) | L-lactate + Ubiquinone-8 → Pyruvate + Ubiquinol-8 | cytosol | 1.1.2.3 | WP_002488272.1 or SEVCU122_RS03855 | -
L-Lactate dehydrogenase (menaquinone) | L-lactate + Menaquinone 8 → Menaquinol 8 + Pyruvate | cytosol | 1.1.2.3 | WP_002488272.1 or SEVCU122_RS03855 | -